Organism: Hyphomonas jannaschiana VP2. Proteins placed by automatic annotation (unreviewed entries).

Sub-pathway: glycolate from 2-phosphoglycolate
Step 1 of 1: phosphoglycolate phosphatase (EC 3.1.3.18). Genes: HJA_04506 (A0A059FIM9)
  2-phosphoglycolate + H2O = glycolate + phosphate [RHEA:14369]

Pathway: glycolate biosynthesis (organic acid metabolism) in Hyphomonas jannaschiana VP2.
